FAD biosynthesis in Anaerospora hongkongensis

Class: Cofactor biosynthesis. Proteins placed by automatic annotation (unreviewed entries).

Sub-pathway: FAD from FMN
Step 1 of 1: FAD synthase (EC 2.7.7.2); riboflavin kinase (EC 2.7.1.26). Genes: EV210_101305 (A0A4R1Q4S9)
  FMN + ATP + H(+) = FAD + diphosphate [RHEA:17237]
  riboflavin + ATP = FMN + ADP + H(+) [RHEA:14357]
